L-arginine biosynthesis in Enterovibrio coralii

Class: Amino-acid biosynthesis. Proteins placed by automatic annotation (unreviewed entries).

Sub-pathway: N(2)-acetyl-L-ornithine from L-glutamate
Step 1 of 4: amino-acid N-acetyltransferase (EC 2.3.1.1). Genes: argA (ATN88_21620, A0A135I6C4)
  L-glutamate + acetyl-CoA = N-acetyl-L-glutamate + CoA + H(+) [RHEA:24292]
Step 2 of 4: acetylglutamate kinase (EC 2.7.2.8). Genes: argB (ATN88_15030, A0A135IBC6)
  N-acetyl-L-glutamate + ATP = N-acetyl-L-glutamyl 5-phosphate + ADP [RHEA:14629]
Step 3 of 4: N-acetyl-gamma-glutamyl-phosphate reductase (EC 1.2.1.38). Genes: argC (ATN88_15025, A0A135IBF5)
  N-acetyl-L-glutamate 5-semialdehyde + phosphate + NADP(+) = N-acetyl-L-glutamyl 5-phosphate + NADPH + H(+) [RHEA:21588]
Step 4 of 4: acetylornithine transaminase (EC 2.6.1.11). Genes: argD (ATN88_23940, A0A135IBF0)
  N(2)-acetyl-L-ornithine + 2-oxoglutarate = N-acetyl-L-glutamate 5-semialdehyde + L-glutamate [RHEA:18049]

Sub-pathway: carbamoyl phosphate from bicarbonate
Step 1 of 1: carbamoyl-phosphate synthase (glutamine-hydrolyzing) (EC 6.3.5.5). Genes: carA (ATN88_15495, A0A135I2J9)
  hydrogencarbonate + L-glutamine + 2 ATP + H2O = carbamoyl phosphate + L-glutamate + 2 ADP + phosphate + 2 H(+) [RHEA:18633]
  L-glutamine + H2O = L-glutamate + NH4(+) [RHEA:15889]

Sub-pathway: L-arginine from L-ornithine and carbamoyl phosphate
Step 2 of 3: argininosuccinate synthase (EC 6.3.4.5). Genes: argG (ATN88_15035, A0A135IBD4)
  L-citrulline + L-aspartate + ATP = 2-(N(omega)-L-arginino)succinate + AMP + diphosphate + H(+) [RHEA:10932]
Step 3 of 3: argininosuccinate lyase (EC 4.3.2.1). Genes: argH (ATN88_15040, A0A135IBJ2)
  2-(N(omega)-L-arginino)succinate = fumarate + L-arginine [RHEA:24020]

Not placed at a step:
Other members. Genes: argR (ATN88_10675, A0A135I4A8)
